One subsystem of phaeogem Ectocarpus subulatus, a genome-scale metabolic model of Ectocarpus subulatus: 25 reactions and 29 genes.

1. acetoacetyl-[acyl-carrier protein] reductase
   an acetoacetyl-[acp] + NADPH + H+ → a (3R)-3-hydroxybutanoyl-[acp] + NADP+  (cytosol)
   Genes: (EsuBft448_12) or (EsuBft37_39) or (EsuBft295_12) or (EsuBft363_13) or (EsuBft1193_8) or (EsuBft359_6) or (EsuBft1572_7 and EsuBft295_11 and EsuBft295_12 and EsuBft1572_9) or (EsuBft295_11 and EsuBft295_12) or (EsuBft363_13 and EsuBft2361_3) or (EsuBft2361_3) or (EsuBft68_22) or (EsuBft2309_3) or (EsuBft2049_2) or (EsuBft37_40)

2. (3R)-3-hydroxybutanoyl-[acyl-carrier-protein] hydratase
   a (3R)-3-hydroxybutanoyl-[acp] → H2O + a (2E)-but-2-enoyl-[acp]  (cytosol)
   Genes: EsuBft501_10

3. crotonyl-[acyl-carrier protein] reductase (NADP)
   a (2E)-but-2-enoyl-[acp] + NADPH + H+ → a butanoyl-[acp] + NADP+  (cytosol)
   Genes: (EsuBft414_17) or (EsuBft479_9)

4. 3-oxo-hexanoyl-[acyl-carrier protein] synthase
   a butanoyl-[acp] + malonyl-CoA + H+ → CO2 + coenzyme A + a 3-oxohexanoyl-[acp]  (cytosol)
   Genes: (EsuBft717_10) or (EsuBft795_4) or (EsuBft304_12) or (EsuBft1279_8) or (EsuBft213_6) or (EsuBft717_9 and EsuBft717_10) or (EsuBft88_49) or (EsuBft304_11) or (EsuBft304_13)

5. 3-hydroxyhexanoyl-[acyl-carrier protein] reductase
   a 3-oxohexanoyl-[acp] + NADPH + H+ → NADP+ + a (3R)-3-hydroxyhexanoyl-[acp]  (cytosol)
   Genes: (EsuBft295_12) or (EsuBft1193_8) or (EsuBft448_12) or (EsuBft37_39) or (EsuBft363_13) or (EsuBft295_11 and EsuBft295_12) or (EsuBft2309_3) or (EsuBft2049_2) or (EsuBft2361_3) or (EsuBft359_6) or (EsuBft1572_7 and EsuBft295_11 and EsuBft295_12 and EsuBft1572_9) or (EsuBft363_13 and EsuBft2361_3) or (EsuBft68_22) or (EsuBft37_40)

6. (3R)-3-Hydroxybutanoyl-[acyl-carrier-protein] hydro-lyase
   a (3R)-3-hydroxyhexanoyl-[acp] → a (2E)-hex-2-enoyl-[acp] + H2O  (cytosol)
   Genes: EsuBft501_10

7. trans hex-2-enoyl-[acp] reductase
   a (2E)-hex-2-enoyl-[acp] + NADPH + H+ → a hexanoyl-[acp] + NADP+  (cytosol)
   Genes: (EsuBft414_17) or (EsuBft479_9)

8. 3-oxo-octanoyl-[acyl-carrier protein] synthase
   a hexanoyl-[acp] + malonyl-CoA + H+ → a 3-oxooctanoyl-[acp] + CO2 + coenzyme A  (cytosol)
   Genes: (EsuBft717_10) or (EsuBft795_4) or (EsuBft304_12) or (EsuBft1279_8) or (EsuBft213_6) or (EsuBft717_9 and EsuBft717_10) or (EsuBft88_49) or (EsuBft304_11) or (EsuBft304_13)

9. 3-oxo-octanoyl-[acyl-carrier protein] reductase
   a 3-oxooctanoyl-[acp] + NADPH + H+ → a (3R)-3-hydroxyoctanoyl-[acp] + NADP+  (cytosol)
   Genes: (EsuBft295_12) or (EsuBft1193_8) or (EsuBft448_12) or (EsuBft37_39) or (EsuBft363_13) or (EsuBft295_11 and EsuBft295_12) or (EsuBft2309_3) or (EsuBft2049_2) or (EsuBft2361_3) or (EsuBft359_6) or (EsuBft1572_7 and EsuBft295_11 and EsuBft295_12 and EsuBft1572_9) or (EsuBft363_13 and EsuBft2361_3) or (EsuBft68_22) or (EsuBft37_40)

10. (3R)-3-hydroxyoctanoyl-[acyl-carrier protein] hydro-lyase (oct-2-enoyl-[acyl-carrier protein]-forming)
   a (3R)-3-hydroxyoctanoyl-[acp] → a (2E)-oct-2-enoyl-[acp] + H2O  (cytosol)
   Genes: EsuBft501_10

11. trans oct-2-enoyl-[acyl-carrier protein] reductase
   a (2E)-oct-2-enoyl-[acp] + NADPH + H+ → an octanoyl-[acp] + NADP+  (cytosol)
   Genes: (EsuBft414_17) or (EsuBft479_9)

12. 3-oxo-decanoyl-[acyl-carrier protein] synthase
   an octanoyl-[acp] + malonyl-CoA + H+ → a 3-oxodecanoyl-[acp] + CO2 + coenzyme A  (cytosol)
   Genes: (EsuBft717_10) or (EsuBft795_4) or (EsuBft304_12) or (EsuBft1279_8) or (EsuBft213_6) or (EsuBft717_9 and EsuBft717_10) or (EsuBft88_49) or (EsuBft304_11) or (EsuBft304_13)

13. 3-oxo-decanoyl-[acyl-carrier protein] reductase
   a 3-oxodecanoyl-[acp] + NADPH + H+ → a (3R)-3-hydroxydecanoyl-[acp] + NADP+  (cytosol)
   Genes: (EsuBft448_12) or (EsuBft37_39) or (EsuBft295_12) or (EsuBft363_13) or (EsuBft1193_8) or (EsuBft359_6) or (EsuBft1572_7 and EsuBft295_11 and EsuBft295_12 and EsuBft1572_9) or (EsuBft295_11 and EsuBft295_12) or (EsuBft363_13 and EsuBft2361_3) or (EsuBft2361_3) or (EsuBft68_22) or (EsuBft2309_3) or (EsuBft2049_2) or (EsuBft37_40)

14. (3R)-3-hydroxydecanoyl-[acyl-carrier protein] hydro-lyase
   a (3R)-3-hydroxydecanoyl-[acp] → a (2E)-dec-2-enoyl-[acp] + H2O  (cytosol)
   Genes: EsuBft501_10

15. trans-Δ2-decenoyl-[acp]reductase
   a (2E)-dec-2-enoyl-[acp] + NADPH + H+ → a decanoyl-[acp] + NADP+  (cytosol)
   Genes: (EsuBft414_17) or (EsuBft479_9)

16. 3-oxo-dodecanoyl-[acyl-carrier protein] synthase
   H+ + a decanoyl-[acp] + malonyl-CoA → a 3-oxododecanoyl-[acp] + CO2 + coenzyme A  (cytosol)
   Genes: (EsuBft717_10) or (EsuBft795_4) or (EsuBft304_12) or (EsuBft1279_8) or (EsuBft213_6) or (EsuBft717_9 and EsuBft717_10) or (EsuBft88_49) or (EsuBft304_11) or (EsuBft304_13)

17. 3-oxo-dodecanoyl-[acyl-carrier protein] reductase
   a 3-oxododecanoyl-[acp] + NADPH + H+ → a (3R)-3-hydroxydodecanoyl-[acp] + NADP+  (cytosol)
   Genes: (EsuBft448_12) or (EsuBft37_39) or (EsuBft295_12) or (EsuBft363_13) or (EsuBft1193_8) or (EsuBft359_6) or (EsuBft1572_7 and EsuBft295_11 and EsuBft295_12 and EsuBft1572_9) or (EsuBft295_11 and EsuBft295_12) or (EsuBft363_13 and EsuBft2361_3) or (EsuBft68_22) or (EsuBft2361_3) or (EsuBft2309_3) or (EsuBft2049_2) or (EsuBft37_40)

18. (3R)-3-Hydroxybutanoyl-[acyl-carrier-protein] hydro-lyase
   a (3R)-3-hydroxydodecanoyl-[acp] → a (2E)-dodec-2-enoyl-[acp] + H2O  (cytosol)
   Genes: EsuBft501_10

19. trans dodec-2-enoyl-[acyl-carrier protein] reductase
   a (2E)-dodec-2-enoyl-[acp] + NADPH + H+ → a dodecanoyl-[acp] + NADP+  (cytosol)
   Genes: (EsuBft414_17) or (EsuBft479_9)

20. Dodecanoyl-[acyl-carrier-protein] hydrolase
   a dodecanoyl-[acp] + H2O → a soluble [acyl-carrier protein] + laurate + H+  (cytosol)
   Genes: (EsuBft53_37) or (EsuBft204_22) or (EsuBft2711_2) or (EsuBft53_37 and EsuBft204_22)

21. 3-oxo-meristoyl-[acyl-carrier protein] synthase
   a dodecanoyl-[acp] + malonyl-CoA + H+ → a 3-oxotetradecanoyl-[acp] + CO2 + coenzyme A  (cytosol)
   Genes: (EsuBft717_10) or (EsuBft795_4) or (EsuBft304_12) or (EsuBft1279_8) or (EsuBft213_6) or (EsuBft717_9 and EsuBft717_10) or (EsuBft88_49) or (EsuBft304_11) or (EsuBft304_13)

22. 3-oxo-meristoyl-[acyl-carrier protein] reductase
   a 3-oxotetradecanoyl-[acp] + NADPH + H+ → a (3R)-3-hydroxytetradecanoyl-[acp] + NADP+  (cytosol)
   Genes: (EsuBft448_12) or (EsuBft37_39) or (EsuBft295_12) or (EsuBft363_13) or (EsuBft1193_8) or (EsuBft359_6) or (EsuBft1572_7 and EsuBft295_11 and EsuBft295_12 and EsuBft1572_9) or (EsuBft295_11 and EsuBft295_12) or (EsuBft363_13 and EsuBft2361_3) or (EsuBft68_22) or (EsuBft2361_3) or (EsuBft2309_3) or (EsuBft2049_2) or (EsuBft37_40)

23. (3R)-3-Hydroxypalmitoyl-[acyl-carrier-protein] hydro-lyase
   a (3R)-3-hydroxytetradecanoyl-[acp] → a (2E)-tetradec-2-enoyl-[acp] + H2O  (cytosol)
   Genes: EsuBft501_10

24. trans tetradec-2-enoyl-[acyl-carrier-protein] reductase
   a (2E)-tetradec-2-enoyl-[acp] + NADPH + H+ → a myristoyl-[acp] + NADP+  (cytosol)
   Genes: (EsuBft414_17) or (EsuBft479_9)

25. myristoyl-ACP hydrolase activity
   a myristoyl-[acp] + H2O → a soluble [acyl-carrier protein] + tetradecanoate + H+  (cytosol)
   Genes: (EsuBft204_22) or (EsuBft2711_2) or (EsuBft53_37) or (EsuBft53_37 and EsuBft204_22)

Genes: EsuBft53_37, EsuBft204_22, EsuBft2711_2, EsuBft501_10, EsuBft448_12, EsuBft37_39, EsuBft295_12, EsuBft363_13, EsuBft1193_8, EsuBft359_6, EsuBft1572_7, EsuBft295_11, EsuBft1572_9, EsuBft2361_3, EsuBft68_22, EsuBft2309_3, EsuBft2049_2, EsuBft37_40, EsuBft414_17, EsuBft479_9, EsuBft717_10, EsuBft795_4, EsuBft304_12, EsuBft1279_8, EsuBft213_6, EsuBft717_9, EsuBft88_49, EsuBft304_11, EsuBft304_13

Subsystem: tetradecanoate biosynthesis (mitochondria)